Protoporphyrin-IX biosynthesis in Novispirillum itersonii

Class: Porphyrin-containing compound metabolism. Proteins placed by automatic annotation (unreviewed entries).

Sub-pathway: 5-aminolevulinate from L-glutamyl-tRNA(Glu)
Step 1 of 2: glutamyl-tRNA reductase (EC 1.2.1.70). Genes: hemA (FHS48_001377, A0A7W9ZG33)
  (S)-4-amino-5-oxopentanoate + tRNA(Glu) + NADP(+) = L-glutamyl-tRNA(Glu) + NADPH + H(+) [RHEA:12344]

Sub-pathway: 5-aminolevulinate from glycine
Step 1 of 1: 5-aminolevulinate synthase (EC 2.3.1.37). Genes: FHS48_003426 (A0A7X0DNH3)
  succinyl-CoA + glycine + H(+) = 5-aminolevulinate + CO2 + CoA [RHEA:12921]

Sub-pathway: coproporphyrinogen-III from 5-aminolevulinate
Step 1 of 4: porphobilinogen synthase (EC 4.2.1.24). Genes: FHS48_001488 (A0A7X0DLJ2)
  2 5-aminolevulinate = porphobilinogen + 2 H2O + H(+) [RHEA:24064]
Step 2 of 4: hydroxymethylbilane synthase (EC 2.5.1.61). Genes: hemC (FHS48_002161, A0A7X0DM78)
  4 porphobilinogen + H2O = hydroxymethylbilane + 4 NH4(+) [RHEA:13185]
Step 4 of 4: uroporphyrinogen decarboxylase (EC 4.1.1.37). Genes: hemE (FHS48_001161, A0A7W9ZDZ1)
  uroporphyrinogen III + 4 H(+) = coproporphyrinogen III + 4 CO2 [RHEA:19865]

Sub-pathway: protoporphyrinogen-IX from coproporphyrinogen-III (AdoMet route)
Step 1 of 1: coproporphyrinogen dehydrogenase (EC 1.3.98.3). Genes: FHS48_002469 (A0A7W9ZIS4)
  coproporphyrinogen III + 2 S-adenosyl-L-methionine = protoporphyrinogen IX + 2 5'-deoxyadenosine + 2 L-methionine + 2 CO2 [RHEA:15425]

Sub-pathway: protoporphyrin-IX from protoporphyrinogen-IX
Step 1 of 1. Genes: FHS48_001163 (A0A7W9ZE61)
  protoporphyrinogen IX + 3 A = protoporphyrin IX + 3 AH2 [RHEA:62000]
